Organism: Magnolia biondii
Source: MapMan bin assignment (PLAZA 5.0)

Genes assigned to this bin (1):
- MBI13_g00707_MAGBIO

MapMan bin: Protein homeostasis > ubiquitin-proteasome system > 26S proteasome > 20S core particle > alpha-type components > component alpha type-1
Identifier: 19.2.5.1.1.1
Parent bin: Protein homeostasis > ubiquitin-proteasome system > 26S proteasome > 20S core particle > alpha-type components
